EMBL GEMs Mycobacterium brumae: Glycine, serine, alanine, and threonine metabolism
Organism: Mycobacterium brumae
3 reactions and 2 genes.
The model file names no subsystems; reactions are grouped by the subsystem or pathway that their identifiers have in BiGG, VMH, KEGG or MetaCyc, so a group may be only a fragment of its pathway.

- L-Homoserine + NAD+ ⇌ L-Aspartate 4-semialdehyde + H+ + NADH in the cytosol. HSDx (EC 1.1.1.3), encoded by WP_090586794.1.
- L-Allo-threonine → Acetaldehyde + Glycine in the cytosol. L-allo-Threonine Aldolase (EC 4.1.2.5), encoded by WP_090589241.1.
- L-Threonine → Acetaldehyde + Glycine in the cytosol. Threonine aldolase (EC 4.1.2.5), encoded by WP_090589241.1.

Genes: WP_090586794.1, WP_090589241.1